1-deoxy-D-xylulose 5-phosphate biosynthesis in Tsuneonella aeria

Class: Metabolic intermediate biosynthesis. Proteins placed by automatic annotation (unreviewed entries).

Sub-pathway: 1-deoxy-D-xylulose 5-phosphate from D-glyceraldehyde 3-phosphate and pyruvate
Step 1 of 1: 1-deoxy-D-xylulose-5-phosphate synthase (EC 2.2.1.7). Genes: dxs (GRI40_08840, A0A6I4TFC1)
  D-glyceraldehyde 3-phosphate + pyruvate + H(+) = 1-deoxy-D-xylulose 5-phosphate + CO2 [RHEA:12605]
